# Glycerolipid metabolism - Clostridioides difficile 630
KEGG pathway cdf00561
Organism: Clostridioides difficile 630 (Prokaryotes > Bacteria > Clostridia > Clostridioides)
Projected from a reference pathway through KEGG orthologs, so not all of it need apply to this organism.
Class: Metabolism > Lipid metabolism

[Reactions]
- 1-Acyl-sn-glycerol 3-phosphate => Phosphatidate. Phosphatidate + CoA <=> 1-Acyl-sn-glycerol 3-phosphate + Acyl-CoA (R02241, EC 2.3.1.51). Catalysed by 1-acyl-sn-glycerol-3-phosphate acyltransferase: CD630_18170, CD630_17230.
- Glycerol => sn-Glycerol 3-phosphate. ATP + Glycerol <=> ADP + sn-Glycerol 3-phosphate (R00847, EC 2.7.1.30). Catalysed by glycerol kinase: glpK1 (CD630_07410), glpK2 (CD630_13820).
- Acyl phosphate + sn-Glycerol 3-phosphate => 1-Acyl-sn-glycerol 3-phosphate. Acyl phosphate + sn-Glycerol 3-phosphate <=> 1-Acyl-sn-glycerol 3-phosphate + Orthophosphate (R12241, EC 2.3.1.275). Catalysed by acyl phosphate:glycerol-3-phosphate acyltransferase: CD630_26310.
- 1,2-Diacyl-sn-glycerol => Phosphatidate. ATP + 1,2-Diacyl-sn-glycerol <=> ADP + Phosphatidate (R02240, EC 2.7.1.107). Catalysed by diacylglycerol kinase (ATP): CD630_24390.
- 1,2-Diacyl-sn-glycerol => 3-D-Glucosyl-1,2-diacylglycerol. UDP-glucose + 1,2-Diacyl-sn-glycerol <=> UDP + 3-D-Glucosyl-1,2-diacylglycerol (R02689, EC 2.4.1.315). Catalysed by processive 1,2-diacylglycerol beta-glucosyltransferase: CD630_00190, CD630_13440.
- 3-D-Glucosyl-1,2-diacylglycerol => Diglucosyldiacylglycerol. 3-D-Glucosyl-1,2-diacylglycerol + UDP-glucose <=> Diglucosyldiacylglycerol + UDP (R04377, EC 2.4.1.315). Catalysed by processive 1,2-diacylglycerol beta-glucosyltransferase: CD630_00190, CD630_13440.
- D-Glyceraldehyde <=> D-Glycerate. D-Glyceraldehyde + NAD+ + H2O <=> D-Glycerate + NADH + H+ (R01752, EC 1.2.1.3). Catalysed by aldehyde dehydrogenase (NAD+): aldH (CD630_22060).
- D-Glycerate => 2-Phospho-D-glycerate. D-Glycerate + ATP <=> 2-Phospho-D-glycerate + ADP (R08572, EC 2.7.1.165). Catalysed by glycerate 2-kinase: garK (CD630_30840).
- Acyl-[acyl-carrier protein] => Acyl phosphate. Acyl-[acyl-carrier protein] + Orthophosphate <=> Acyl phosphate + Acyl-carrier protein (R12240, EC 2.3.1.274). Catalysed by phosphate acyltransferase: plsX (CD630_11780).
